Tyrosine metabolism in Massilia yuzhufengensis CGMCC 1 12041
Subsystem of EMBL GEMs Massilia yuzhufengensis CGMCC 1 12041, a genome-scale metabolic model of Massilia yuzhufengensis CGMCC 1 12041. It holds 6 reactions and 6 genes.
The model file names no subsystems; reactions are grouped by the subsystem or pathway that their identifiers have in BiGG, VMH, KEGG or MetaCyc, so a group may be only a fragment of its pathway.

- 3-(4-Hydroxyphenyl)pyruvate + O2 → CO2 + Homogentisate in the cytosol. 4 Hydroxyphenylpyruvateoxygen oxidoreductase (EC 1.13.11.27), encoded by WP_091875598.1.
- O2 + Homogentisate → H+ + 4 Maleylacetoacetate in the cytosol. Homogentisateoxygen 1 2 oxidoreductase  decyclizing (EC 1.13.11.5), encoded by WP_091875596.1.
- 4 Maleylacetoacetate → 4 Fumarylacetoacetate in the cytosol. Maleylacetoacetate isomerase (EC 5.2.1.2), encoded by WP_091872182.1.
- H2O + 4 Fumarylacetoacetate → Acetoacetate + Fumarate + H+ in the cytosol. Fumarylacetoacetase (EC 3.7.1.2), no gene assigned.
- H2O + NAD+ + 2-Hydroxy-5-carboxymethylmuconate-Semialdehyde → 2 H+ + NADH + 5-Carboxymethyl-2-hydroxymuconate in the cytosol. 4 carboxy 2 hydroxymuconate 6 semialdehyde dehydrogenase (EC 1.2.1.60), no gene assigned.
- 2-Hydroxyhepta-2-4-dienedioate ⇌ 2-Oxohept-3-ene-1,7-dioate in the cytosol. 2-hydroxyhepta-2,4-diene-1,7-dioate isomerase, encoded by WP_091875374.1 or WP_091875400.1 or WP_091876295.1.

Genes: WP_091875598.1, WP_091875596.1, WP_091875374.1, WP_091875400.1, WP_091876295.1, WP_091872182.1